Protein homeostasis > ubiquitin-proteasome system > ubiquitin-fold protein conjugation > Cullin-based ubiquitylation complexes > CUL4-DDB1 E3 ubiquitin ligase complexes > substrate adaptor activities > COP1-SPA substrate adaptor subcomplex > component COP1
Carica papaya, MapMan bin assignment (PLAZA 5.0)

Identifier: 19.2.2.8.3.4.4.1
Parent bin: Protein homeostasis > ubiquitin-proteasome system > ubiquitin-fold protein conjugation > Cullin-based ubiquitylation complexes > CUL4-DDB1 E3 ubiquitin ligase complexes > substrate adaptor activities > COP1-SPA substrate adaptor subcomplex

Genes assigned to this bin (2):
- Cpa.g.sc152.61
- Cpa.g.sc970.1
